Clostridium butyricum LZK-08
============================

Carbohydrate-active enzymes of this genome, by CAZy family (locus or protein name [GenBank protein]).
Taxonomy ID: 1492
Lineage: cellular organisms; Bacteria; Bacillati; Bacillota; Clostridia; Eubacteriales; Clostridiaceae; Clostridium
Glycoside Hydrolases (GH) in 90 proteins; GlycosylTransferases (GT) in 46 proteins; Polysaccharide Lyases (PL) in 5 proteins; Carbohydrate Esterases (CE) in 15 proteins; Carbohydrate-Binding Modules (CBM) in 19 proteins

GH1
  ACQR2L_15865 [XTP12637.1]
  ACQR2L_17720 [XTP12962.1]
  ACQR2L_15815 [XTP12627.1]
  ACQR2L_15085 [XTP12483.1]
  ACQR2L_15885 [XTP12641.1]
  ACQR2L_15740 [XTP12612.1]
  ACQR2L_13975 [XTP12267.1]
GH2
  ACQR2L_19495 [XTP15390.1]
  ACQR2L_14485 [XTP12366.1]
GH3
  ACQR2L_19590 (fragment) [XTP15409.1]
GH4
  ACQR2L_19070 [XTP15306.1]
  ACQR2L_18235 [XTP15148.1]
  ACQR2L_15730 [XTP12610.1]
  ACQR2L_15890 [XTP12642.1]
  ACQR2L_20580 [XTP14978.1]
GH5
  ACQR2L_16345 [XTP12728.1]
GH5+CBM35
  ACQR2L_14010 [XTP12274.1]
GH12
  ACQR2L_19500 [XTP15391.1]
GH13
  ACQR2L_08350 [XTP14563.1]
  ACQR2L_18620 (TreC) [XTP15223.1]
  ACQR2L_14710 (GtfA) [XTP12408.1]
  ACQR2L_11435 (PulA) [XTP11788.1]
  ACQR2L_01445 [XTP13274.1]
  ACQR2L_04755 [XTP13870.1]
  ACQR2L_04565 [XTP13833.1]
  ACQR2L_06960 [XTP14296.1]
GH13+CBM25+CBM25+CBM25
  ACQR2L_08155 [XTP14528.1]
GH13+CBM26+CBM26+CBM26
  ACQR2L_15935 [XTP12650.1]
GH13+CBM26+CBM26+CBM26+CBM26+CBM26+CBM26
  ACQR2L_14745 [XTP12415.1]
GH16
  ACQR2L_15630 [XTP12592.1]
GH16+CBM32
  ACQR2L_15770 [XTP12618.1]
GH18
  ACQR2L_15035 [XTP12473.1]
GH23
  ACQR2L_13945 [XTP12262.1]
  ACQR2L_02005 [XTP13377.1]
GH25
  ACQR2L_05250 [XTP13964.1]
  ACQR2L_09140 [XTP14714.1]
  ACQR2L_06410 [XTP14186.1]
  ACQR2L_03160 [XTP13564.1]
GH28
  ACQR2L_08080 [XTP14513.1]
GH30
  ACQR2L_15790 [XTP12622.1]
GH31
  ACQR2L_02755 [XTP13488.1]
  ACQR2L_16975 [XTP12847.1]
  ACQR2L_19595 (YicI) [XTP15410.1]
GH32
  ACQR2L_17450 [XTP12922.1]
  ACQR2L_19325 [XTP15357.1]
  ACQR2L_20125 [XTP14896.1]
GH36
  ACQR2L_14700 [XTP12406.1]
  ACQR2L_06650 [XTP14234.1]
  ACQR2L_15165 [XTP12499.1]
GH38
  ACQR2L_19130 (MngB) [XTP15318.1]
GH42
  ACQR2L_20695 [XTP15001.1]
  ACQR2L_14510 [XTP12371.1]
GH43
  ACQR2L_14630 [XTP12392.1]
  ACQR2L_14585 [XTP12385.1]
  ACQR2L_14605 [XTP12389.1]
GH51
  ACQR2L_14615 [XTP12391.1]
GH53
  ACQR2L_20700 [XTP15002.1]
GH74
  ACQR2L_19470 [XTP15385.1]
GH77
  ACQR2L_01435 (MalQ) [XTP13272.1]
  ACQR2L_04170 (MalQ) [XTP14768.1]
GH88
  ACQR2L_17540 [XTP12940.1]
GH94
  ACQR2L_15780 [XTP12620.1]
GH95
  ACQR2L_19585 [XTP15408.1]
GH105
  ACQR2L_08060 [XTP14511.1]
GH112
  ACQR2L_02185 (GnpA) [XTP13394.1]
GH126
  ACQR2L_11675 (fragment) [XTP11833.1]
GH130
  ACQR2L_15115 [XTP12489.1]
GH133
  ACQR2L_11440 [XTP11789.1]
GH146
  ACQR2L_14635 [XTP12393.1]
GH161
  ACQR2L_15795 [XTP12623.1]
GH170
  ACQR2L_01860 [XTP13349.1]
  ACQR2L_18260 [XTP15153.1]
GH190
  ACQR2L_00270 [XTP13063.1]
  ACQR2L_15580 [XTP12582.1]
GHnc
  ACQR2L_17410 [XTP12914.1]
  ACQR2L_15990 [XTP12661.1]
  ACQR2L_15995 [XTP14820.1]
  ACQR2L_08515 [XTP14596.1]
GT1
  ACQR2L_18905 [XTP15275.1]
GT2
  ACQR2L_16215 [XTP12703.1]
  ACQR2L_03690 [XTP13666.1]
  ACQR2L_03040 [XTP13541.1]
  ACQR2L_03680 [XTP13664.1]
  ACQR2L_06715 [XTP14247.1]
  ACQR2L_16220 [XTP12704.1]
  ACQR2L_06720 [XTP14248.1]
  ACQR2L_06710 [XTP14246.1]
  ACQR2L_03510 [XTP13632.1]
  ACQR2L_15045 [XTP12475.1]
  ACQR2L_06735 [XTP14251.1]
  ACQR2L_15575 [XTP12581.1]
  ACQR2L_07730 [XTP14445.1]
  ACQR2L_15565 [XTP12579.1]
GT2+GT4
  ACQR2L_19525 [XTP15396.1]
GT4
  ACQR2L_15525 [XTP12571.1]
  ACQR2L_02400 [XTP13426.1]
  ACQR2L_06695 [XTP14243.1]
  ACQR2L_06730 [XTP14250.1]
  ACQR2L_02380 [XTP13422.1]
  ACQR2L_15445 [XTP12555.1]
  ACQR2L_19535 [XTP15398.1]
  ACQR2L_16245 [XTP12709.1]
  ACQR2L_13460 [XTP12172.1]
GT5
  ACQR2L_17130 (GlgA) [XTP12864.1]
GT26
  ACQR2L_13475 [XTP12175.1]
GT28
  ACQR2L_03535 [XTP13637.1]
  ACQR2L_02470 [XTP13440.1]
GT35
  ACQR2L_01670 [XTP13313.1]
  ACQR2L_04175 (GlgP) [XTP13759.1]
  ACQR2L_17125 (fragment) [XTP14823.1]
GT51
  ACQR2L_14150 [XTP12300.1]
GT84+GH189+GH94
  ACQR2L_16335 [XTP12726.1]
GT111
  ACQR2L_16240 [XTP12708.1]
GT119
  ACQR2L_02900 (RodA) [XTP14758.1]
  ACQR2L_16715 [XTP12798.1]
  ACQR2L_07240 (SpovE) [XTP14352.1]
  ACQR2L_03015 (RodA) [XTP13537.1]
GT121
  ACQR2L_13455 [XTP12171.1]
GTnc
  ACQR2L_03035 [XTP13540.1]
  ACQR2L_03045 (fragment) [XTP13542.1]
  ACQR2L_13465 [XTP12173.1]
  ACQR2L_02520 (WecB) [XTP13450.1]
GTnc+GTnc
  ACQR2L_03695 [XTP13667.1]
PL1+PL9
  ACQR2L_20310 [XTP14933.1]
PL9
  ACQR2L_07890 [XTP14477.1]
PL12
  ACQR2L_17510 [XTP12934.1]
CE2
  ACQR2L_15090 [XTP12484.1]
CE4
  ACQR2L_02305 [XTP13407.1]
  ACQR2L_04355 [XTP13792.1]
  ACQR2L_20815 [XTP15023.1]
  ACQR2L_13435 (PdaA) [XTP12167.1]
  ACQR2L_18935 [XTP15281.1]
  ACQR2L_03380 [XTP13607.1]
  ACQR2L_13555 [XTP12190.1]
  ACQR2L_11830 [XTP11863.1]
CE7
  ACQR2L_15190 [XTP12504.1]
  ACQR2L_15195 [XTP12505.1]
CE8+PL9
  ACQR2L_20305 [XTP14932.1]
CE9
  ACQR2L_01835 (NagA) [XTP13344.1]
  ACQR2L_02205 (NagA) [XTP13398.1]
CE17
  ACQR2L_15105 [XTP12487.1]
CBM27+GH26+CBM23
  ACQR2L_05510 [XTP14016.1]
CBM34+GH13
  ACQR2L_06305 [XTP14166.1]
  ACQR2L_01680 [XTP13315.1]
  ACQR2L_17120 [XTP12863.1]
CBM41+CBM41+CBM48+GH13
  ACQR2L_11820 (PulA) [XTP11861.1]
CBM48+GH13
  ACQR2L_17135 (GlgB) [XTP12865.1]
  ACQR2L_04570 (PulA) [XTP13834.1]
  ACQR2L_10285 (GlgX) [XTP11565.1]
  ACQR2L_06445 (GlgB) [XTP14193.1]
CBM50
  ACQR2L_02420 [XTP13430.1]
CBM61+CBM61+CBM61+GH53
  ACQR2L_07765 [XTP14452.1]
CBM96
  ACQR2L_11480 [XTP11797.1]